Arachidonic acid metabolism - Camelina sativa (false flax)
KEGG pathway csat00590
Organism: Camelina sativa (false flax) (Eukaryotes > Plants > Eudicots > Mustard family)
Projected from a reference pathway through KEGG orthologs, so not all of it need apply to this organism.
Class: Metabolism > Lipid metabolism

## Reactions
  Phosphatidylcholine <=> Arachidonate. Phosphatidylcholine + H2O <=> 1-Acyl-sn-glycero-3-phosphocholine + Arachidonate (R01317, EC 3.1.1.4). Catalysed by secretory phospholipase A2: 104699368, 104766587, 109124780; TAG lipase / steryl ester hydrolase / phospholipase A2 / LPA acyltransferase: 104708721, 104712383, 104734421, 104768592, 104781618, 104792005.
  Prostaglandin H2 <=> Prostaglandin E2 (R02265, EC 5.3.99.3). Catalysed by microsomal prostaglandin-E synthase 2: 104720158; cytosolic prostaglandin-E synthase: 104757648.
  Prostaglandin E2 => Prostaglandin F2alpha. Prostaglandin F2alpha + NADP+ <=> Prostaglandin E2 + NADPH + H+ (R02581, EC 1.1.1.184, 1.1.1.189). Catalysed by carbonyl reductase 1: 104699947, 104725607, 104739243, 104749372, 104752647, 104761093, 104762305, 104788224.
  Leukotriene A4 => Leukotriene B4. Leukotriene A4 + H2O <=> Leukotriene B4 (R03057, EC 3.3.2.6). Catalysed by leukotriene-A4 hydrolase: 104705604, 104709116, 104735355, 104769569.
  Leukotriene C4 => Leukotriene D4. Leukotriene C4 + H2O <=> Leukotriene D4 + L-Glutamate (R09875, EC 3.4.19.14). Catalysed by gamma-glutamyltranspeptidase / glutathione hydrolase / leukotriene-C4 hydrolase: 104716246, 104716248, 104717277, 104720883, 104720884, 104721945, 104729275, 104729282, 104729283, 104730415.
